3-deoxy-D-manno-octulosonate biosynthesis in Aequorivita viscosa

Class: Carbohydrate biosynthesis. Proteins placed by automatic annotation (unreviewed entries).

Sub-pathway: 3-deoxy-D-manno-octulosonate from D-ribulose 5-phosphate
Step 2 of 3: 3-deoxy-8-phosphooctulonate synthase (EC 2.5.1.55). Genes: SAMN04487908_11445 (A0A1M6IHC7)
  D-arabinose 5-phosphate + phosphoenolpyruvate + H2O = 3-deoxy-alpha-D-manno-2-octulosonate-8-phosphate + phosphate [RHEA:14053]
